Organism: Labilibaculum manganireducens. Proteins placed by automatic annotation (unreviewed entries).

Member: thymidylate synthase (EC 2.1.1.45). Genes: thyA (BZG01_15480, A0A2N3I065)
  dUMP + (6R)-5,10-methylene-5,6,7,8-tetrahydrofolate = 7,8-dihydrofolate + dTMP [RHEA:12104]

Pathway: dTTP biosynthesis (pyrimidine metabolism) in Labilibaculum manganireducens.
